Monobactam biosynthesis - Fuscovulum ytuae
KEGG pathway fyt00261
Organism: Fuscovulum ytuae (Prokaryotes > Bacteria > Alphaproteobacteria > Fuscovulum)
The steps and any description are KEGG's general ones. This genome's genes are matched to them by orthology.
Only part of this genome's gene assignments is listed here.
Class: Metabolism > Biosynthesis of other secondary metabolites

Reactions
- L-Aspartate => 4-Phospho-L-aspartate. ATP + L-Aspartate <=> ADP + 4-Phospho-L-aspartate (R00480, EC 2.7.2.4). Catalysed by aspartate kinase: QF092_07300.
- Sulfate => Adenylyl sulfate. ATP + Sulfate <=> Diphosphate + Adenylyl sulfate (R00529, EC 2.7.7.4). Catalysed by sulfate adenylyltransferase: QF092_09755.
- Pyruvate + L-Aspartate 4-semialdehyde => (2S,4S)-4-Hydroxy-2,3,4,5-tetrahydrodipicolinate. L-Aspartate 4-semialdehyde + Pyruvate <=> (2S,4S)-4-Hydroxy-2,3,4,5-tetrahydrodipicolinate + H2O (R10147, EC 4.3.3.7). Catalysed by 4-hydroxy-tetrahydrodipicolinate synthase: dapA (QF092_15405).
- (2S,4S)-4-Hydroxy-2,3,4,5-tetrahydrodipicolinate => 2,3,4,5-Tetrahydrodipicolinate. 2,3,4,5-Tetrahydrodipicolinate + NAD+ + H2O <=> (2S,4S)-4-Hydroxy-2,3,4,5-tetrahydrodipicolinate + NADH + H+ (R04198, EC 1.17.1.8). Catalysed by 4-hydroxy-tetrahydrodipicolinate reductase: dapB (QF092_13920).
- (2S,4S)-4-Hydroxy-2,3,4,5-tetrahydrodipicolinate => 2,3,4,5-Tetrahydrodipicolinate. 2,3,4,5-Tetrahydrodipicolinate + NADP+ + H2O <=> (2S,4S)-4-Hydroxy-2,3,4,5-tetrahydrodipicolinate + NADPH + H+ (R04199, EC 1.17.1.8). Catalysed by 4-hydroxy-tetrahydrodipicolinate reductase: dapB.

Other genes on the map
- QF092_11165: aspartate-semialdehyde dehydrogenase [K00133; EC 1.2.1.11]
